One subsystem of EMBL GEMs Bacillus campisalis SA2 6, a genome-scale metabolic model of Bacillus campisalis SA2 6: 10 reactions and 16 genes.
The model file names no subsystems; reactions are grouped by the subsystem or pathway that their identifiers have in BiGG, VMH, KEGG or MetaCyc, so a group may be only a fragment of its pathway.

1. 2-dehydro-3-deoxy-phosphogluconate aldolase, EC 4.1.2.55
   2-Dehydro-3-deoxy-D-gluconate 6-phosphate -> Glyceraldehyde 3-phosphate + Pyruvate  (cytosol)
   Genes: WP_046524705.1 or WP_046525009.1 or WP_046526151.1

2. Transaldolase, EC 2.2.1.2
   Glyceraldehyde 3-phosphate + Sedoheptulose 7-phosphate <-> D-Erythrose 4-phosphate + D-Fructose 6-phosphate  (cytosol)
   Genes: WP_046523621.1 or WP_046525711.1

3. Transketolase, EC 2.2.1.1
   D-Erythrose 4-phosphate + D-Xylulose 5-phosphate <-> D-Fructose 6-phosphate + Glyceraldehyde 3-phosphate  (cytosol)
   Genes: WP_046522081.1 or WP_046523623.1

4. Transketolase, EC 2.2.1.1
   Alpha-D-Ribose 5-phosphate + D-Xylulose 5-phosphate <-> Glyceraldehyde 3-phosphate + Sedoheptulose 7-phosphate  (cytosol)
   Genes: WP_046522081.1 or WP_046523623.1

5. Glucose 6-phosphate dehydrogenase, EC 1.1.1.49
   D-Glucose 6-phosphate + NADP+ <-> 6-phospho-D-glucono-1,5-lactone + H+ + NADPH  (cytosol)
   Genes: WP_084820385.1

6. 6-phosphogluconolactonase, EC 3.1.1.31
   6-phospho-D-glucono-1,5-lactone + H2O -> 6-Phospho-D-gluconate + H+  (cytosol)
   Genes: WP_046522319.1

7. Phosphogluconate dehydrogenase, EC 1.1.1.44
   6-Phospho-D-gluconate + NADP+ -> CO2 + NADPH + D-Ribulose 5-phosphate  (cytosol)
   Genes: WP_046523622.1 or WP_046526418.1

8. Ribulose 5-phosphate 3-epimerase, EC 5.1.3.1
   D-Ribulose 5-phosphate <-> D-Xylulose 5-phosphate  (cytosol)
   Genes: WP_046522180.1

9. Ribose-5-phosphate isomerase, EC 5.3.1.6
   Alpha-D-Ribose 5-phosphate <-> D-Ribulose 5-phosphate  (cytosol)
   Genes: WP_046522961.1 or WP_046523625.1 or WP_046523771.1

10. Glucose 6 phosphate isomerase, EC 5.3.1.9
   D-Glucose 6-phosphate <-> Beta D glucose 6 phosphate  (cytosol)
   Genes: WP_046522335.1

Genes: WP_046524705.1, WP_046525009.1, WP_046526151.1, WP_084820385.1, WP_046522335.1, WP_046523622.1, WP_046526418.1, WP_046522319.1, WP_046522180.1, WP_046522961.1, WP_046523625.1, WP_046523771.1, WP_046523621.1, WP_046525711.1, WP_046522081.1, WP_046523623.1

Subsystem: Pentose phosphate pathway